Organism: Triticum turgidum

Inferred computationally, by protein orthology, from the curated rice pathway; names of forms and residue numbers follow that pathway's proteins.

Steps in order:

Reaction 1: syn-copalyl diphosphate->9beta-pimara-7,15-diene
syn-copalyl diphosphate => 9beta-pimara-7,15-diene
Location: plastid stroma
Enzyme or catalyst: Homologues of ent-kaurene synthase (LOC_OS04G10060.1)
Where:
  syn-copalyl diphosphate = 5alpha,9beta,10alpha-labda-8(20),13-dien-15-yl diphosphate
  Homologues of ent-kaurene synthase (LOC_OS04G10060.1) = any of TRITD2Bv1G008570, TRITD2Av1G006700, TRITD2Av1G006790, TRITD1Bv1G194010
Followed by: step 2

Reaction 2: 9beta-pimara-7,15-diene->3beta-Hydroxy-9beta-pimara-7,15-diene-19,6beta-olide
9beta-pimara-7,15-diene => 3beta-Hydroxy-9beta-pimara-7,15-diene-19,6beta-olide
Location: plastid stroma
Enzyme or catalyst: Homologues of cytochrome P450 (LOC_OS04G10160.1), aromatase activity (EC 1.14.14.14)
Where:
  Homologues of cytochrome P450 (LOC_OS04G10160.1) = any of TRITD2Av1G006750, TRITD2Bv1G024070

Members (6): TRITD1Bv1G194010, TRITD2Av1G006700, TRITD2Av1G006750, TRITD2Av1G006790, TRITD2Bv1G008570, TRITD2Bv1G024070

Pathway: Momilactone biosynthesis
Plant Reactome R-TTU-1119308; GO: diterpene phytoalexin biosynthetic process (GO:0051502)

Parent pathway: Secondary metabolism